Gut microbiome atlas model msp_0370: Nicotinate and nicotinamide metabolism
Organism: Anaeromassilibacillus sp. Marseille-P3371 / Clostridia bacterium UC5.1-1E11 (metagenomic species pangenome msp_0370)
17 reactions.
The model file names no subsystems; reactions are grouped by the subsystem or pathway that their identifiers have in BiGG, VMH, KEGG or MetaCyc, so a group may be only a fragment of its pathway.

1. NAD+ phosphohydrolase, EC 3.6.1.22, 3.6.1.9
   H2O + NAD -> AMP + Nicotinamide ribonucleotide  (cytosol)

2. ATP:nicotinamide-nucleotide adenylyltransferase, EC 2.7.7.1, 2.7.7.18
   ATP + Nicotinamide ribonucleotide <-> NAD + PPi  (cytosol)

3. Nicotinamide-D-ribonucleotide amidohydrolase, EC 3.5.1.42
   H2O + Nicotinamide ribonucleotide -> NH3 + Nicotinate ribonucleotide  (cytosol)

4. Nicotinate D-ribonucleotide:pyrophosphate phosphoribosyltransferase, EC 2.4.2.11
   PPi + Nicotinate ribonucleotide <-> H+ + PRPP + Niacin  (cytosol)

5. Nicotinate D-ribonucleoside:orthophosphate ribosyltransferase, EC 2.4.2.1
   Phosphate + Nicotinate D-ribonucleoside <-> Niacin + Ribose 1-phosphate  (cytosol)

6. N-Ribosylnicotinamide:orthophosphate ribosyltransferase, EC 2.4.2.1
   Phosphate + N-Ribosylnicotinamide <-> Nicotinamide + Ribose 1-phosphate  (cytosol)

7. Nicotinamide amidohydrolase, EC 3.5.1.19
   H2O + Nicotinamide -> NH3 + Niacin  (cytosol)

8. ATP:nicotinamide-nucleotide adenylyltransferase, EC 2.7.7.1, 2.7.7.18
   ATP + Nicotinate ribonucleotide <-> PPi + Deamido-NAD  (cytosol)

9. Deamino-NAD+:ammonia ligase (AMP-forming), EC 6.3.1.5
   ATP + NH3 + Deamido-NAD -> NAD + PPi + AMP  (cytosol)

10. Deamido-NAD+:L-glutamine amido-ligase (AMP-forming), EC 6.3.5.1
   H2O + ATP + L-Glutamine + Deamido-NAD -> NAD + PPi + AMP + L-Glutamate  (cytosol)

11. Deamino-NAD+ nucleotidohydrolase, EC 3.6.1.9, 3.6.1.22
   H2O + Deamido-NAD -> AMP + Nicotinate ribonucleotide  (cytosol)

12. Nicotinate D-ribonucleotide phosphohydrolase, EC 3.1.3.5
   H2O + Nicotinate ribonucleotide -> Phosphate + H+ + Nicotinate D-ribonucleoside  (cytosol)

13. Nicotinamide ribonucleotide phosphohydrolase, EC 3.1.3.5
   H2O + Nicotinamide ribonucleotide -> Phosphate + H+ + N-Ribosylnicotinamide  (cytosol)

14. ATP:NAD+ 2'-phosphotransferase, EC 2.7.1.23
   ATP + NAD -> NADP + ADP  (cytosol)

15. nicotinate:NADP+ 6-oxidoreductase (hydroxylating), EC 1.17.1.5
   NADPH + H+ + 6-Hydroxynicotinate -> H2O + NADP + Niacin  (cytosol)

16. Pyrazinamidase, EC 3.5.1.-
   H2O + Maleamate -> NH3 + Maleate  (cytosol)

17. quinolinate synthase, EC 2.5.1.72
   Glycerone-phosphate + Iminoaspartate -> 2 H2O + Phosphate + H+ + Quinolinate  (cytosol)